Nucleotide excision repair - Nocardiopsis sp. LDBS0036
KEGG pathway nocb03420
Organism: Nocardiopsis sp. LDBS0036 (Prokaryotes > Bacteria > Actinomycetota > Nocardiopsis)
Derived from the reference map by orthology, which does not show that the pathway is active here.
Only part of this genome's gene assignments is listed here.
Class: Genetic Information Processing > Replication and repair

## Genes
ligA (UIS43_22350): (GenBank) NAD-dependent DNA ligase LigA [K01972; EC 6.5.1.2]
polA (UIS43_26545): (GenBank) DNA polymerase I [K02335; EC 2.7.7.7]
UIS43_12710: ATP-dependent DNA helicase UvrD2 [K03657; EC 5.6.2.4]
UIS43_12775: UvrD-helicase domain-containing protein [K03657; EC 5.6.2.4]
pcrA (UIS43_21790): (GenBank) DNA helicase PcrA [K03657; EC 5.6.2.4]
uvrB (UIS43_26575): excinuclease ABC subunit B [K03702]
mfd (UIS43_21855): (GenBank) transcription-repair coupling factor [K03723; EC 5.6.2.4]
UIS43_14615: DNA repair helicase XPB [K10843; EC 5.6.2.4]
